Glycine, serine, alanine, and threonine metabolism in Tsukamurella pseudospumae JCM 13375
Subsystem of EMBL GEMs Tsukamurella pseudospumae JCM 13375, a genome-scale metabolic model of Tsukamurella pseudospumae JCM 13375. It holds 4 reactions and 3 genes.
The model file names no subsystems; reactions are grouped by the subsystem or pathway that their identifiers have in BiGG, VMH, KEGG or MetaCyc, so a group may be only a fragment of its pathway.

reaction | equation | compartment | EC | gene rule | PMID
Glycine C acetyltransferase  irreversible | L-2-Amino-3-oxobutanoate + CoA → Acetyl-CoA + Glycine | cytosol | 2.3.1.37 | WP_068573790.1 | -
HSDx | L-Homoserine + NAD+ ⇌ L-Aspartate 4-semialdehyde + H+ + NADH | cytosol | 1.1.1.3 | WP_068575190.1 | -
L-allo-Threonine Aldolase | L-Allo-threonine → Acetaldehyde + Glycine | cytosol | 4.1.2.5 | WP_068746025.1 | -
Threonine aldolase | L-Threonine → Acetaldehyde + Glycine | cytosol | 4.1.2.5 | WP_068746025.1 | -

Genes: WP_068573790.1, WP_068575190.1, WP_068746025.1